A KEGG organism pathway
Organism: Metapseudomonas furukawaii (Prokaryotes > Bacteria > other Gammaproteobacteria > Metapseudomonas)
Derived from the reference map by orthology, which does not show that the pathway is active here.

Reaction sequence 1:
Step 1: Chorismate <=> 4-Hydroxybenzoate. 4-Hydroxybenzoate + Pyruvate <=> Chorismate (R01302, EC 4.1.3.40). Catalysed by chorismate lyase: KF707C_55970.
Step 2: 4-Hydroxybenzoate + all-trans-Polyprenyl diphosphate => 4-Hydroxy-3-polyprenylbenzoate. all-trans-Polyprenyl diphosphate + 4-Hydroxybenzoate <=> 4-Hydroxy-3-polyprenylbenzoate + Diphosphate (R05000, EC 2.5.1.39). Catalysed by 4-hydroxybenzoate polyprenyltransferase: KF707C_55980.
Step 3: 4-Hydroxy-3-polyprenylbenzoate => 2-Polyprenylphenol. 2-Polyprenylphenol + CO2 <=> 4-Hydroxy-3-polyprenylbenzoate (R04985, EC 4.1.1.98). Catalysed by 4-hydroxy-3-polyprenylbenzoate decarboxylase: KF707C_54710; flavin prenyltransferase: KF707C_7180.
Step 4: 2-Polyprenylphenol => 2-Polyprenyl-6-hydroxyphenol. 2-Polyprenylphenol + NADPH + H+ + Oxygen <=> 2-Polyprenyl-6-hydroxyphenol + NADP+ + H2O (R08768, EC 1.14.13.240). Catalysed by 2-polyprenylphenol 6-hydroxylase: KF707C_54580.
Step 5: 2-Polyprenyl-6-hydroxyphenol => 2-Polyprenyl-6-methoxyphenol. 2-Polyprenyl-6-hydroxyphenol + S-Adenosyl-L-methionine <=> 2-Polyprenyl-6-methoxyphenol + S-Adenosyl-L-homocysteine (R08769, EC 2.1.1.222). Catalysed by 2-polyprenyl-6-hydroxyphenyl methylase / 3-demethylubiquinone-9 3-methyltransferase: KF707C_39340.
Step 6: 2-Polyprenyl-6-methoxyphenol => 2-Methoxy-6-all-trans-polyprenyl-1,4-benzoquinol. 2-Polyprenyl-6-methoxyphenol + Oxygen <=> 2-Methoxy-6-all-trans-polyprenyl-1,4-benzoquinol + H2O (R12658, EC 1.14.13.-). Catalysed by 2-octaprenyl-6-methoxyphenol hydroxylase: KF707C_54590.
Step 7: 2-Methoxy-6-all-trans-polyprenyl-1,4-benzoquinol => 5-Methoxy-2-methyl-3-(all-trans-polyprenyl)benzene-1,4-diol. S-Adenosyl-L-methionine + 2-Methoxy-6-all-trans-polyprenyl-1,4-benzoquinol <=> S-Adenosyl-L-homocysteine + 5-Methoxy-2-methyl-3-(all-trans-polyprenyl)benzene-1,4-diol (R09737, EC 2.1.1.201). Catalysed by demethylmenaquinone methyltransferase / 2-methoxy-6-polyprenyl-1,4-benzoquinol methylase: KF707C_53130.
Step 8: 5-Methoxy-2-methyl-3-(all-trans-polyprenyl)benzene-1,4-diol => 3-Demethylubiquinol. 5-Methoxy-2-methyl-3-(all-trans-polyprenyl)benzene-1,4-diol + Reduced acceptor + Oxygen <=> 3-Demethylubiquinol + Acceptor + H2O (R12067, EC 1.14.99.60). Catalysed by 3-demethoxyubiquinol 3-hydroxylase: KF707C_5270.
Step 9: 3-Demethylubiquinol => Ubiquinol. S-Adenosyl-L-methionine + 3-Demethylubiquinol <=> S-Adenosyl-L-homocysteine + Ubiquinol (R12657, EC 2.1.1.64). Catalysed by 2-polyprenyl-6-hydroxyphenyl methylase / 3-demethylubiquinone-9 3-methyltransferase: KF707C_39340.

Further reactions:
  Demethylmenaquinol => Menaquinol. Demethylmenaquinol + S-Adenosyl-L-methionine <=> Menaquinol + S-Adenosyl-L-homocysteine (R09736, EC 2.1.1.163). Catalysed by demethylmenaquinone methyltransferase / 2-methoxy-6-polyprenyl-1,4-benzoquinol methylase: KF707C_53130.
  Phylloquinone => Phylloquinol. Phylloquinone + NADH + H+ <=> Phylloquinol + NAD+ (R03816, EC 1.6.5.2). Catalysed by NAD(P)H dehydrogenase (quinone): KF707C_42980, KF707C_17630; NAD(P)H dehydrogenase (quinone): KF707C_44010, KF707C_24100.
  Links 2-Polyprenyl-3-methyl-6-methoxy-1,4-benzoquinone and 2-Polyprenyl-3-methyl-5-hydroxy-6-methoxy-1,4-benzoquinone. 2-Polyprenyl-3-methyl-6-methoxy-1,4-benzoquinone + Reduced acceptor + Oxygen <=> 2-Polyprenyl-3-methyl-5-hydroxy-6-methoxy-1,4-benzoquinone + Acceptor + H2O (R08775, EC 1.14.13.-). Catalysed by 3-demethoxyubiquinol 3-hydroxylase: KF707C_5270.
  Menaquinone => Menaquinol. Menaquinone + H+ + NADH <=> Menaquinol + NAD+ (R02964, EC 1.6.5.2). Catalysed by NAD(P)H dehydrogenase (quinone): KF707C_42980, KF707C_17630; NAD(P)H dehydrogenase (quinone): KF707C_44010, KF707C_24100.
  3-(4-Hydroxyphenyl)pyruvate => Homogentisate. 3-(4-Hydroxyphenyl)pyruvate + Oxygen <=> Homogentisate + CO2 (R02521, EC 1.13.11.27). Catalysed by 4-hydroxyphenylpyruvate dioxygenase: KF707C_14850.
  4-Hydroxybenzoyl-CoA => 4-Hydroxybenzoate. 4-Hydroxybenzoyl-CoA + H2O <=> 4-Hydroxybenzoate + CoA (R01301, EC 3.1.2.23). Catalysed by 4-hydroxybenzoyl-CoA thioesterase: KF707C_43800.
  2-Polyprenyl-6-methoxyphenol + Oxygen <=> 2-Polyprenyl-6-methoxy-1,4-benzoquinone + H2O (R08773, EC 1.14.13.-). Catalysed by 2-octaprenyl-6-methoxyphenol hydroxylase: KF707C_54590.
  2-Polyprenyl-6-methoxy-1,4-benzoquinone + S-Adenosyl-L-methionine <=> 2-Polyprenyl-3-methyl-6-methoxy-1,4-benzoquinone + S-Adenosyl-L-homocysteine (R08774). Catalysed by demethylmenaquinone methyltransferase / 2-methoxy-6-polyprenyl-1,4-benzoquinol methylase: KF707C_53130.

Compounds on the reference map, across all species:
L-Tyrosine; 4-Hydroxybenzoate; p-Coumaroyl-CoA; Chorismate; Geranyl diphosphate; Geranylgeranyl diphosphate; Ubiquinol; trans-Cinnamate; Homogentisate; 4-Coumarate; Menaquinone; Isochorismate; 3-(4-Hydroxyphenyl)pyruvate; Phylloquinone; alpha-Tocopherol; gamma-Tocopherol; 2-Succinylbenzoate; 4-Hydroxybenzoyl-CoA; 2-Succinylbenzoyl-CoA; Phylloquinol; 1,4-Dihydroxy-2-naphthoate; (R)-3-(4-Hydroxyphenyl)lactate; 4-(beta-D-Glucosyloxy)benzoate; all-trans-Nonaprenyl diphosphate; Phytyl diphosphate; 2-Polyprenylphenol; (1R,6R)-6-Hydroxy-2-succinylcyclohexa-2,4-diene-1-carboxylate; Menaquinol; all-trans-Polyprenyl diphosphate; 4-Hydroxy-3-polyprenylbenzoate; Vitamin K1 epoxide; Spirodilactone; Geranylhydroquinone; 2-Phytyl-1,4-naphthoquinone; delta-Tocopherol; beta-Tocopherol; alpha-Tocotrienol; beta-Tocotrienol; gamma-Tocotrienol; delta-Tocotrienol; 1,4-Dihydroxy-2-naphthoyl-CoA; 2-Methyl-6-phytylquinol; 2,3-Dimethyl-5-phytylquinol; 2-Succinyl-5-enolpyruvyl-6-hydroxy-3-cyclohexene-1-carboxylate; Plastoquinol-9; Futalosine; Dehypoxanthine futalosine; Cyclic dehypoxanthine futalosine; 1,4-Dihydroxy-6-naphthoate; Shikonin; 2-Polyprenyl-6-hydroxyphenol; 2-Polyprenyl-6-methoxyphenol; 3,4-Dihydroxy-5-polyprenylbenzoate; 3-Methoxy-4-hydroxy-5-polyprenylbenzoate; 2-Methyl-6-solanyl-1,4-benzoquinol; Geranyl-hydroxybenzoate; 3''-Hydroxy-geranylhydroquinone; Deoxyshikonin; Dihydroechinofuran; Dihydroshikonofuran; Demethylmenaquinol; 2-Methoxy-6-all-trans-polyprenyl-1,4-benzoquinol; 5-Methoxy-2-methyl-3-(all-trans-polyprenyl)benzene-1,4-diol; 2,3-Epoxymenaquinone; 6-Geranylgeranyl-2-methylbenzene-1,4-diol; 6-Geranylgeranyl-2,3-dimethylbenzene-1,4-diol; 3-[(1-Carboxyvinyl)oxy]benzoate; 6-Amino-6-deoxyfutalosine; Demethylphylloquinol; 3-Demethylubiquinol; 2-Carboxy-1,4-naphthoquinone

Name of this pathway: Ubiquinone and other terpenoid-quinone biosynthesis - Metapseudomonas furukawaii
KEGG pathway pfuw00130
Class: Metabolism > Metabolism of cofactors and vitamins

Ubiquinone (UQ), also called coenzyme Q, and plastoquinone (PQ) are electron carriers in oxidative phosphorylation and photosynthesis, respectively. The quinoid nucleus of ubiquinone is derived from the shikimate pathway; 4-hydroxybenzoate is directly formed from chorismate in bacteria, while it can be formed from either chorismate or tyrosine in yeast. The following biosynthesis of terpenoid moiety involves reactions of prenylation, decarboxylation, and three hydroxylations alternating with three methylations. The order of these reactions are somewhat different between bacteria and yeast. Phylloquinone (vitamin K1), menaquinone (vitamin K2), and tocopherol (vitamin E) are fat-soluble vitamins. Phylloquinone is a compound present in all photosynthetic plants serving as a cofactor for photosystem I-mediated electron transport. Menaquinone is an obligatory component of the electron-transfer pathway in bacteria.

Modules complete in this genome:
  Ubiquinone biosynthesis, prokaryotes, chorismate (+ polyprenyl-PP) => ubiquinol (M00117)

Related pathways:
  Oxidative phosphorylation; Phenylalanine, tyrosine and tryptophan biosynthesis; Terpenoid backbone biosynthesis
